Gluconeogenesis in Thermocladium modestius

Class: Carbohydrate biosynthesis. Proteins placed by automatic annotation (unreviewed entries).

Member: phosphoenolpyruvate carboxykinase (GTP) (EC 4.1.1.32). Genes: pckG (GCM10007981_12930, A0A830GZ82)
  oxaloacetate + GTP = phosphoenolpyruvate + GDP + CO2 [RHEA:10388]
Member: fructose-bisphosphatase (EC 3.1.3.11); fructose-bisphosphate aldolase (EC 4.1.2.13). Genes: fbp (GCM10007981_16350, A0A830GYZ6)
  beta-D-fructose 1,6-bisphosphate + H2O = beta-D-fructose 6-phosphate + phosphate [RHEA:11064]
  beta-D-fructose 1,6-bisphosphate = D-glyceraldehyde 3-phosphate + dihydroxyacetone phosphate [RHEA:14729]
Member: triose-phosphate isomerase (EC 5.3.1.1). Genes: tpiA (GCM10007981_16360, A0A830GX07)
  D-glyceraldehyde 3-phosphate = dihydroxyacetone phosphate [RHEA:18585]
